Linoleic acid metabolism - Lichenostomus cassidix (helmeted honeyeater)
KEGG pathway lcai00591
Organism: Lichenostomus cassidix (helmeted honeyeater)
Genes are placed on KEGG's reference pathway by orthology. The organism may not use every step.
Only part of this genome's gene assignments is listed here.
Class: Metabolism > Lipid metabolism

Reactions:
  Phosphatidylcholine => Linoleate. Phosphatidylcholine + H2O <=> 1-Acyl-sn-glycero-3-phosphocholine + Linoleate (R07064, EC 3.1.1.4). Catalysed by secretory phospholipase A2: LOC146428423 (146428423), LOC146428425 (146428425), LOC146428426 (146428426), PROCA1 (146429139), PLA2G1B (146430399), PLA2G10 (146430832), PLA2G12B (146435652), PLA2G12A (146438091), LOC146445286 (146445286); phospholipase B1, membrane-associated: PLB1 (146439331); cytosolic phospholipase A2: PLA2G4A (146434222), PLA2G4F (146436362), LOC146436364 (146436364), LOC146436365 (146436365), LOC146436366 (146436366), LOC146436367 (146436367), LOC146436368 (146436368), LOC146436369 (146436369), LOC146436370 (146436370), PLA2G4B (146436374); calcium-independent phospholipase A2: PLA2G6 (146443766).
